# L484_023250 targets

Organism: Morus notabilis
Source: PlantRegMap
Method: promoter scan with the factor's binding motif, no further support

Genes with the motif in their promoter (88):
E3, Homeobox, hypothetical, L484_001008, L484_001012, L484_001199, L484_001977, L484_002215, L484_002454, L484_002685, L484_002784, L484_003618, L484_004427, L484_004691, L484_004928, L484_005878, L484_006289, L484_006332, L484_006523, L484_006705, L484_006856, L484_006977, L484_007260, L484_007366, L484_007629,
L484_007936, L484_008028, L484_008502, L484_008687, L484_008897, L484_009317, L484_009525, L484_010193, L484_010946, L484_011141, L484_011182, L484_011833, L484_011979, L484_012275, L484_012417, L484_014244, L484_014322, L484_014345, L484_014514, L484_014555, L484_015126, L484_015215, L484_015384, L484_015687, L484_016002,
L484_016963, L484_016977, L484_016983, L484_017545, L484_017590, L484_018088, L484_018112, L484_018113, L484_018157, L484_018239, L484_018545, L484_018629, L484_018756, L484_019149, L484_019227, L484_019257, L484_019419, L484_021463, L484_021526, L484_022311, L484_022619, L484_023451, L484_023994, L484_023995, L484_024140,
L484_024204, L484_024642, L484_024800, L484_025219, L484_025845, L484_026107, L484_026109, L484_026204, L484_026420, L484_026526, L484_027189, L484_027444, L484_027662
